Glutathione metabolism in Metapseudomonas lalkuanensis

Class: Sulfur metabolism. Proteins placed by automatic annotation (unreviewed entries).

Member: glutathione gamma-glutamate hydrolase (EC 3.4.19.13); gamma-glutamyltransferase (EC 2.3.2.2). Genes: ggt (FXN65_01230, A0A5J6QDA3)
  an S-substituted glutathione + H2O = an S-substituted L-cysteinylglycine + L-glutamate [RHEA:59468]
  glutathione + H2O = L-cysteinylglycine + L-glutamate [RHEA:28807]
  an N-terminal (5-L-glutamyl)-[peptide] + an alpha-amino acid = 5-L-glutamyl amino acid + an N-terminal L-alpha-aminoacyl-[peptide] [RHEA:23904]
